Organism: Niallia circulans. Proteins placed by automatic annotation (unreviewed entries).

Sub-pathway: XMP from IMP
Step 1 of 1: IMP dehydrogenase (EC 1.1.1.205). Genes: guaB (ABW02_24905, A0A0J1HU74)
  IMP + NAD(+) + H2O = XMP + NADH + H(+) [RHEA:11708]

Pathway: XMP biosynthesis via de novo pathway (purine metabolism) in Niallia circulans.
